Tetrahydrofolate biosynthesis in Thermodesulfobium acidiphilum

Class: Cofactor biosynthesis. Proteins placed by automatic annotation (unreviewed entries).

Sub-pathway: 7,8-dihydrofolate from 2-amino-4-hydroxy-6-hydroxymethyl-7,8-dihydropteridine diphosphate and 4-aminobenzoate
Step 1 of 2: dihydropteroate synthase (EC 2.5.1.15). Genes: TDSAC_1726 (A0A2R4W316)
  (7,8-dihydropterin-6-yl)methyl diphosphate + 4-aminobenzoate = 7,8-dihydropteroate + diphosphate [RHEA:19949]

Not placed at a step:
Other members. Genes: TDSAC_1727 (A0A2R4W2Q7)
